Organism: Ostreococcus lucimarinus
Source: MapMan bin assignment (Mercator4 X4, Ensembl Plants 39)

VPS9 RAB5 (1):
OSTLU_47582

MON1-CCZ1 RAB7 complex (1):
- OSTLU_18543 (predicted protein)

MapMan bin: Vesicle trafficking > regulation of membrane tethering and fusion > RAB-GTPase guanine nucleotide exchange factor (RAB-GEF) activities
Identifier: 22.9.3
Parent bin: Vesicle trafficking > regulation of membrane tethering and fusion
Child terms with annotated genes: Vesicle trafficking > regulation of membrane tethering and fusion > RAB-GTPase guanine nucleotide exchange factor (RAB-GEF) activities > VPS9 RAB5 guanine nucleotide exchange factor (1); Vesicle trafficking > regulation of membrane tethering and fusion > RAB-GTPase guanine nucleotide exchange factor (RAB-GEF) activities > MON1-CCZ1 RAB7 guanine nucleotide exchange factor complex (1)
